CEP126: predicted functional interactions
Reactome functional interaction network. Organism: Homo sapiens.

CEP126 has a predicted functional interaction (classifier score) with ODF2L (0.91).